One subsystem of EMBL GEMs Algoriphagus vanfongensis DSM 17529, a genome-scale metabolic model of Algoriphagus vanfongensis DSM 17529: 110 reactions and 97 genes.
The model file names no subsystems; reactions are grouped by the subsystem or pathway that their identifiers have in BiGG, VMH, KEGG or MetaCyc, so a group may be only a fragment of its pathway.

reaction | equation | compartment | EC | gene rule | PMID
4-amino-4-deoxychorismate synthase | Chorismate + L-Glutamine → 4-amino-4-deoxychorismate + L-Glutamate | cytosol | 2.6.1.85 | WP_026954609.1 or (WP_026954609.1 and WP_026955140.1) | -
4-aminobenzoate synthase | 4-amino-4-deoxychorismate → 4-Aminobenzoate + H+ + Pyruvate | cytosol | 4.1.3.38 | WP_026953805.1 or WP_026954609.1 or WP_026956597.1 | -
Dihydropteroate synthase | 4-Aminobenzoate + 6-hydroxymethyl-dihydropterin pyrophosphate → Dihydropteroate + Diphosphate | cytosol | 2.5.1.15 | WP_026953759.1 | -
Dihydrofolate synthase | ATP + Dihydropteroate + L-Glutamate → ADP + 7,8-Dihydrofolate + H+ + Phosphate | cytosol | 6.3.2.17 | WP_026953759.1 or WP_026954209.1 | -
Dihydrofolate reductase | 7,8-Dihydrofolate + H+ + NADPH ⇌ NADP+ + 5,6,7,8-Tetrahydrofolate | cytosol | 1.5.1.3 | WP_026954218.1 or WP_026954905.1 | -
1-deoxy-D-xylulose 5-phosphate synthase | Glyceraldehyde 3-phosphate + H+ + Pyruvate → CO2 + 1-deoxy-D-xylulose 5-phosphate | cytosol | 2.2.1.7 | WP_026956247.1 | -
1-deoxy-D-xylulose reductoisomerase | 1-deoxy-D-xylulose 5-phosphate + H+ + NADPH → 2-C-methyl-D-erythritol 4-phosphate + NADP+ | cytosol | 1.1.1.267 | WP_026955446.1 | -
2-C-methyl-D-erythritol 4-phosphate cytidylyltransferase | 2-C-methyl-D-erythritol 4-phosphate + CTP + H+ → 4-(cytidine 5'-diphospho)-2-C-methyl-D-erythritol + Diphosphate | cytosol | 2.7.7.60 | WP_026955740.1 | -
4-(cytidine 5'-diphospho)-2-C-methyl-D-erythritol kinase | 4-(cytidine 5'-diphospho)-2-C-methyl-D-erythritol + ATP → 2-phospho-4-(cytidine 5'-diphospho)-2-C-methyl-D-erythritol + ADP + H+ | cytosol | 2.7.1.148 | WP_026955786.1 | -
2-C-methyl-D-erythritol 2,4-cyclodiphosphate synthase | 2-phospho-4-(cytidine 5'-diphospho)-2-C-methyl-D-erythritol → 2-C-methyl-D-erythritol 2,4-cyclodiphosphate + CMP | cytosol | 4.6.1.12 | WP_026955293.1 | -
2C-methyl-D-erythritol 2,4 cyclodiphosphate dehydratase | 2-C-methyl-D-erythritol 2,4-cyclodiphosphate + NADH → 1-hydroxy-2-methyl-2-(E)-butenyl 4-diphosphate + H2O + NAD+ | cytosol | - | WP_026954822.1 | -
1-hydroxy-2-methyl-2-(E)-butenyl 4-diphosphate reductase (dmpp) | H+ + 1-hydroxy-2-methyl-2-(E)-butenyl 4-diphosphate + NADH → Dimethylallyl diphosphate + H2O + NAD+ | cytosol | 1.17.1.2 | WP_026955505.1 or WP_026955805.1 or WP_026956043.1 | -
Dimethylallyltranstransferase | Dimethylallyl diphosphate + Isopentenyl diphosphate → Geranyl diphosphate + Diphosphate | cytosol | 2.5.1.1 | WP_026955339.1 or WP_026955368.1 | -
Geranyltranstransferase | Geranyl diphosphate + Isopentenyl diphosphate → Farnesyl diphosphate + Diphosphate | cytosol | 2.5.1.10 | WP_026955339.1 or WP_026955368.1 | -
Heme O synthase | Farnesyl diphosphate + H2O + Protoheme → Heme O + Diphosphate | cytosol | 2.5.1.- | WP_026955494.1 | -
Octaprenyl pyrophosphate synthase | Farnesyl diphosphate + 5 Isopentenyl diphosphate → All-trans-Octaprenyl diphosphate + 5 Diphosphate | cytosol | 2.5.1.90 | WP_026955339.1 | -
1,4-dihydroxy-2-naphthoate octaprenyltransferase | 1,4-Dihydroxy-2-naphthoate + All-trans-Octaprenyl diphosphate → 2-Demethylmenaquinone 8 + CO2 + H+ + Diphosphate | cytosol | - | WP_026953855.1 | -
S-adenosylmethione:2-demethylmenaquinone methyltransferase | 2-Demethylmenaquinone 8 + S-Adenosyl-L-methionine → S-Adenosyl-L-homocysteine + H+ + Menaquinone 8 | cytosol | - | - | -
1,4-dihydroxy-2-naphthoate octaprenyltransferase | 1,4-Dihydroxy-2-naphthoate + H+ + All-trans-Octaprenyl diphosphate → 2-Demethylmenaquinol 8 + CO2 + Diphosphate | cytosol | 2.5.1.74 | WP_026953855.1 | -
S-adenosylmethione:2-demthylmenaquinole methyltransferase (menaquinone 8) | 2-Demethylmenaquinol 8 + S-Adenosyl-L-methionine → S-Adenosyl-L-homocysteine + H+ + Menaquinol 8 | cytosol | 2.1.1.163 | WP_026955149.1 | -
Undecaprenyl diphosphate synthase | Farnesyl diphosphate + 8 Isopentenyl diphosphate → 8 Diphosphate + Undecaprenyl diphosphate | cytosol | 2.5.1, 2.5.1.31, 2.5.1. | WP_026955042.1 | -
1-hydroxy-2-methyl-2-(E)-butenyl 4-diphosphate reductase (ipdp) | H+ + 1-hydroxy-2-methyl-2-(E)-butenyl 4-diphosphate + NADH → H2O + Isopentenyl diphosphate + NAD+ | cytosol | 1.17.1.2 | WP_026955505.1 or WP_026955805.1 or WP_026956043.1 | -
Pyridoxine 5'-phosphate synthase | 1-deoxy-D-xylulose 5-phosphate + NAD+ + O-Phospho-4-hydroxy-L-threonine → CO2 + H+ + 2 H2O + NADH + Pyridoxine 5'-phosphate + Phosphate | cytosol | - | WP_026954549.1 or (WP_026954549.1 and WP_026955137.1) | -
Pyridoxine 5'-phosphate oxidase | O2 + Pyridoxine 5'-phosphate → Hydrogen peroxide + Pyridoxal 5'-phosphate | cytosol | 1.4.3.5 | WP_026954081.1 | -
D-alanine transaminase | D-Alanine + Pyridoxal 5'-phosphate → Pyridoxamine 5'-phosphate + Pyruvate | cytosol | - | WP_026956111.1 | -
Hypothetical enyme | H2O + Pyridoxamine 5'-phosphate → Phosphate + Pyridoxamine | cytosol | 3.1.3.74 | - | -
Pyridoxamine 5'-phosphate oxidase | H2O + O2 + Pyridoxamine 5'-phosphate → Hydrogen peroxide + Ammonium + Pyridoxal 5'-phosphate | cytosol | 1.4.3.5 | WP_026954081.1 | -
Alanine transaminase | L-Alanine + Pyridoxal 5'-phosphate → Pyridoxamine 5'-phosphate + Pyruvate | cytosol | - | WP_026956111.1 | -
Pyridoxal 5-phosphate phosphatase | H2O + Pyridoxal 5'-phosphate → Phosphate + Pyridoxal | cytosol | 3.1.3.74 | WP_026955325.1 | -
Pyridoxal kinase | ATP + Pyridoxal → ADP + H+ + Pyridoxal 5'-phosphate | cytosol | 2.7.1.35 | - | -
Pyridoxine 5-phosphate phosphatase | H2O + Pyridoxine 5'-phosphate → Phosphate + Pyridoxine | cytosol | 3.1.3.74 | WP_026955325.1 | -
Gamma-glutamylcysteine synthetase | ATP + L-Cysteine + L-Glutamate → ADP + Gamma-L-Glutamyl-L-cysteine + H+ + Phosphate | cytosol | 6.3.2.2 | - | -
Glutathione synthetase | ATP + Gamma-L-Glutamyl-L-cysteine + Glycine → ADP + Reduced glutathione + H+ + Phosphate | cytosol | 6.3.2.3 | WP_026953469.1 | -
Glutathione oxidoreductase | Oxidized glutathione + H+ + NADPH ⇌ 2 Reduced glutathione + NADP+ | cytosol | 1.8.1.7 | - | -
Glutamyl-tRNA synthetase | ATP + L-Glutamate + TRNA (Glu) → AMP + L-Glutamyl-tRNA(Glu) + Diphosphate | cytosol | 6.1.1.24 | WP_026953896.1 or WP_026955120.1 | -
Glutamyl-tRNA reductase | L-Glutamyl-tRNA(Glu) + H+ + NADPH → L-Glutamate 1-semialdehyde + NADP+ + TRNA (Glu) | cytosol | 1.2.1.70 | WP_026953769.1 | -
Glutamate-1-semialdehyde aminotransferase | L-Glutamate 1-semialdehyde ⇌ 5-Amino-4-oxopentanoate | cytosol | 5.4.3.8 | WP_026953749.1 | -
Porphobilinogen synthase | 2 5-Amino-4-oxopentanoate → H+ + 2 H2O + Porphobilinogen | cytosol | 4.2.1.24 | WP_026956544.1 | -
Hydroxymethylbilane synthase | H2O + 4 Porphobilinogen → Hydroxymethylbilane + 4 Ammonium | cytosol | 4.3.1.8 | WP_026956574.1 | -
Uroporphyrinogen-III synthase | Hydroxymethylbilane → H2O + Uroporphyrinogen III | cytosol | 4.2.1.75 | WP_026955086.1 or WP_026956221.1 | -
Uroporphyrinogen methyltransferase | 2 S-Adenosyl-L-methionine + Uroporphyrinogen III → 2 S-Adenosyl-L-homocysteine + Dihydrosirohydrochlorin + H+ | cytosol | 2.1.1.107 | WP_026956221.1 or WP_026956343.1 or WP_026956344.1 | -
Sirohydrochlorin dehydrogenase (NAD) | Dihydrosirohydrochlorin + NAD+ → H+ + NADH + Sirohydrochlorin | cytosol | 1.3.1.76 | WP_026956343.1 or WP_026956344.1 | -
Sirohydrochlorin ferrochelatase | Fe2+ + Sirohydrochlorin → 3 H+ + Siroheme | cytosol | 4.99.1.4 | WP_026956343.1 or WP_026956344.1 | -
Uroporphyrinogen decarboxylase (uroporphyrinogen III) | 4 H+ + Uroporphyrinogen III → 4 CO2 + Coproporphyrinogen III | cytosol | 4.1.1.37 | WP_026956551.1 | -
Coproporphyrinogen oxidase (O2 required) | Coproporphyrinogen III + 2 H+ + O2 → 2 CO2 + 2 H2O + Protoporphyrinogen IX | cytosol | 1.3.3.3 | WP_026955083.1 or WP_026956852.1 | -
Protoporphyrinogen oxidase (aerobic) | 1.5 O2 + Protoporphyrinogen IX → 3 H2O + Protoporphyrin | cytosol | 1.3.3.4 | WP_026953821.1 or WP_026955470.1 or WP_035464541.1 | -
Ferrochelatase | Fe2+ + Protoporphyrin → 2 H+ + Protoheme | cytosol | 4.99.1.1 | WP_026955166.1 | -
Oxygen Independent coproporphyrinogen-III oxidase | 2 S-Adenosyl-L-methionine + Coproporphyrinogen III → 2 CO2 + 2 5'-Deoxyadenosine + 2 L-Methionine + Protoporphyrinogen IX | cytosol | 1.3.99.22 | WP_026956709.1 | -
5'-deoxyadenosine nuclosidase | 5'-Deoxyadenosine + H2O → 5'-deoxyribose + Adenine | cytosol | - | - | -
O-Phospho-4-hydroxy-L-threonine:2-oxoglutarate aminotransferase | L-Glutamate + 2-Oxo-3-hydroxy-4-phosphobutanoate ⇌ 2-Oxoglutarate + O-Phospho-4-hydroxy-L-threonine | cytosol | 2.6.1.52 | - | -
4-Hydroxy-L-threonine synthase | H2O + O-Phospho-4-hydroxy-L-threonine → 4-Hydroxy-L-threonine + Phosphate | cytosol | 4.2.3.1 | WP_084421257.1 | -
4-Hydroxy-L-threonine kinase | 4-Hydroxy-L-threonine + ATP → ADP + H+ + O-Phospho-4-hydroxy-L-threonine | cytosol | 2.7.1 | - | -
Aspartate 1-decarboxylase | L-Aspartate + H+ → Beta-Alanine + CO2 | cytosol | 4.1.1.15 | WP_026953715.1 or WP_026955886.1 | -
Pantothenate synthase | Beta-Alanine + ATP + (R)-Pantoate → AMP + H+ + (R)-Pantothenate + Diphosphate | cytosol | 6.3.2.1 | WP_026955885.1 | -
Pantothenate kinase | ATP + (R)-Pantothenate → D-4'-Phosphopantothenate + ADP + H+ | cytosol | 2.7.1.33 | WP_026955898.1 or WP_026956140.1 | -
L-aspartate oxidase | L-Aspartate + O2 → H+ + Hydrogen peroxide + Iminoaspartate | cytosol | 1.4.3.16 | - | -
Quinolinate synthase | Dihydroxyacetone phosphate + Iminoaspartate → 2 H2O + Phosphate + Quinolinate | cytosol | 2.5.1.72 | - | -
Nicotinate-nucleotide diphosphorylase (carboxylating) | 2 H+ + 5-Phospho-alpha-D-ribose 1-diphosphate + Quinolinate → CO2 + Nicotinate D-ribonucleotide + Diphosphate | cytosol | 2.4.2.19 | WP_026956077.1 | -
Cyclic pyranopterin monophosphate synthase | GTP + H2O → Cyclic pyranopterin monophosphate + Diphosphate | cytosol | 4.1.99.18 | - | -
Molybdopterin synthase | Cyclic pyranopterin monophosphate + Cu2+ + 2 MoaD Protein with thiocarboxylate → 5 H+ + 2 MoaD Protein with carboxylate + Molybdopterin | cytosol | - | - | -
Molybdopterin synthase sulfurylase | ATP + H+ + MoaD Protein with carboxylate → MoaD Protein with bound AMP + Diphosphate | cytosol | - | WP_026956287.1 or WP_051315956.1 | -
MoaD sulfuration (nadh, assumed) | IscS with bound sulfur + MoaD Protein with bound AMP + NADH → AMP + IscS sulfur acceptor protein + MoaD Protein with thiocarboxylate + NAD+ | cytosol | - | - | -
ISC Cysteine desulfuration | L-Cysteine + IscS sulfur acceptor protein → L-Alanine + IscS with bound sulfur | cytosol | - | WP_026954050.1 or WP_026956060.1 | -
Molybdopterin adenylyltransferase | ATP + H+ + Molybdopterin → Adenylated molybdopterin + Diphosphate | cytosol | 2.7.7.75 | WP_026956225.1 | -
Bis-molybdenum cofactor synthase | Molybdenum cofactor + Adenylated molybdopterin → AMP + Bis-molybdenum cofactor + Cu2+ | cytosol | - | WP_026956219.1 | -
Bis-molybdopterin guanine dinucleotide synthase (single GDP) | Bis-molybdenum cofactor + GTP + H+ → Bis-molybdopterin mono-guanine dinucleotide + Diphosphate | cytosol | - | WP_026956220.1 | -
Bis-molybdopterin guanine dinucleotide synthase | Bis-molybdopterin mono-guanine dinucleotide + GTP + H+ → Bis-molybdopterin guanine dinucleotide + Diphosphate | cytosol | - | WP_026956220.1 | -
Molybdenum cofactor synthase | 2 H+ + Molybdate + Adenylated molybdopterin → AMP + Cu2+ + H2O + Molybdenum cofactor | cytosol | - | WP_026956219.1 | -
3,4-Dihydroxy-2-butanone-4-phosphate synthase | D-Ribulose 5-phosphate → 3,4-dihydroxy-2-butanone 4-phosphate + Formate + H+ | cytosol | 4.1.99.12 | WP_035464830.1 | -
Riboflavin synthase | 4-(1-D-Ribitylamino)-5-aminouracil + 3,4-dihydroxy-2-butanone 4-phosphate → 6,7-Dimethyl-8-(1-D-ribityl)lumazine + 2 H2O + Phosphate | cytosol | 2.5.1.78 | WP_026955919.1 | -
Riboflavin synthase | 2 6,7-Dimethyl-8-(1-D-ribityl)lumazine → 4-(1-D-Ribitylamino)-5-aminouracil + Riboflavin | cytosol | 2.5.1.9 | WP_026955919.1 | -
Riboflavin kinase | ATP + Riboflavin → ADP + FMN + H+ | cytosol | 2.7.1.26 | WP_026954017.1 | -
FMN adenylyltransferase | ATP + FMN + H+ → FAD + Diphosphate | cytosol | 2.7.7.2 | WP_026954017.1 | -
FMN reductase | FMN + H+ + NADPH → Reduced FMN + NADP+ | cytosol | 1.5.1.39 | - | -
Erythrose 4-phosphate dehydrogenase | D-Erythrose 4-phosphate + H2O + NAD+ ⇌ 4-Phospho-D-erythronate + 2 H+ + NADH | cytosol | 1.2.1.72 | WP_026954010.1 or WP_026955395.1 | -
Erythronate 4-phosphate (4per) dehydrogenase | 4-Phospho-D-erythronate + NAD+ ⇌ H+ + NADH + 2-Oxo-3-hydroxy-4-phosphobutanoate | cytosol | 1.1.1.290 | WP_026954546.1 | -
GDP diphosphokinase | ATP + GDP → AMP + H+ + Guanosine 3',5'-bis(diphosphate) | cytosol | 2.7.6.5 | WP_026955433.1 | -
Guanosine-3',5'-bis(diphosphate) 3'-diphosphatase | H2O + Guanosine 3',5'-bis(diphosphate) → GDP + Diphosphate | cytosol | 3.1.7.2 | WP_026956057.1 | -
Glutathione hydralase (periplasmic) | Reduced glutathione + H2O → Cys-Gly + L-Glutamate | periplasm | 3.4.19, 3.4.19.13 | WP_026954198.1 | -
GTP cyclohydrolase I | GTP + H2O → 2-Amino-4-hydroxy-6-(erythro-1,2,3-trihydroxypropyl)dihydropteridine triphosphate + Formate + H+ | cytosol | 3.5.4.16 | WP_026953741.1 | -
Dihydroneopterin triphosphate pyrophosphatase | 2-Amino-4-hydroxy-6-(erythro-1,2,3-trihydroxypropyl)dihydropteridine triphosphate + H2O → Dihydroneopterin monophosphate + H+ + Diphosphate | cytosol | 3.6.1.67 | WP_026955759.1 or WP_026956703.1 or WP_035464722.1 | -
Dihydroneopterin monophosphate dephosphorylase | Dihydroneopterin monophosphate + H2O → Dihydroneopterin + Phosphate | cytosol | 3.6.1.- | WP_026955759.1 or WP_026956703.1 | -
Dihydroneopterin aldolase reversible | Dihydroneopterin ⇌ 6-hydroxymethyl dihydropterin + Glycolaldehyde | cytosol | 4.1.2.25 | WP_026955543.1 | -
6-hydroxymethyl-dihydropterin pyrophosphokinase | 6-hydroxymethyl dihydropterin + ATP → 6-hydroxymethyl-dihydropterin pyrophosphate + AMP + H+ | cytosol | 2.7.6.3 | WP_026956610.1 | -
GTP cyclohydrolase II (25drapp) | GTP + 3 H2O → 2,5-Diamino-6-(ribosylamino)-4-(3H)-pyrimidinone 5'-phosphate + Formate + 2 H+ + Diphosphate | cytosol | 3.5.4.25 | WP_035464830.1 | -
Diaminohydroxyphosphoribosylaminopryrimidine deaminase (25drapp) | 2,5-Diamino-6-(ribosylamino)-4-(3H)-pyrimidinone 5'-phosphate + H+ + H2O → 5-Amino-6-(5'-phosphoribosylamino)uracil + Ammonium | cytosol | 3.5.4.26 | WP_026955968.1 | -
5-amino-6-(5-phosphoribosylamino)uracil reductase | 5-Amino-6-(5'-phosphoribosylamino)uracil + H+ + NADPH → 5-Amino-6-(5'-phosphoribitylamino)uracil + NADP+ | cytosol | 1.1.1.193 | WP_026955968.1 | -
Pyrimidine phosphatase | 5-Amino-6-(5'-phosphoribitylamino)uracil + H2O → 4-(1-D-Ribitylamino)-5-aminouracil + Phosphate | cytosol | 3.1.3.- | WP_026954292.1 | -
GTP diphosphokinase | ATP + GTP → AMP + Guanosine 3'-diphosphate 5'-triphosphate + H+ | cytosol | 2.7.6.5 | WP_026955433.1 | -
Guanosine 3'-diphosphate 5'-triphosphate 3'-diphosphatase | Guanosine 3'-diphosphate 5'-triphosphate + H2O → GTP + Diphosphate | cytosol | 3.1.7.2 | WP_026956057.1 | -
Isochorismate synthase | Chorismate ⇌ Isochorismate | cytosol | 5.4.4.2 | WP_035464821.1 | -
3-methyl-2-oxobutanoate hydroxymethyltransferase | 3-Methyl-2-oxobutanoate + H2O + 5,10-Methylenetetrahydrofolate → 2-Dehydropantoate + 5,6,7,8-Tetrahydrofolate | cytosol | 2.1.2.11 | WP_026955352.1 | -
2-dehydropantoate 2-reductase | 2-Dehydropantoate + H+ + NADPH → NADP+ + (R)-Pantoate | cytosol | 1.1.1.169 | - | -
NAD diphosphatase | H2O + NAD+ → AMP + 2 H+ + NMN | cytosol | 3.6.1.9 | WP_026954582.1 | -
Nicotinamide-nucleotide adenylyltransferase | ATP + H+ + NMN → NAD+ + Diphosphate | cytosol | 2.7.7.18 | WP_026956313.1 or WP_026956357.1 | -
NAD kinase | ATP + NAD+ → ADP + H+ + NADP+ | cytosol | 2.7.1.23 | WP_026955044.1 | -
NAD synthase (nh3) | ATP + Deamino-NAD+ + Ammonium → AMP + H+ + NAD+ + Diphosphate | cytosol | 6.3.1.5 | WP_026954172.1 or WP_026955624.1 or WP_026957134.1 | -
Nicotinamidase | H2O + Nicotinamide → Nicotinate + Ammonium | cytosol | 3.5.1.19 | WP_026954354.1 | -
Nicotinic acid mononucleotide pyrophosphorylase | ATP + H2O + Nicotinate + 5-Phospho-alpha-D-ribose 1-diphosphate → ADP + Nicotinate D-ribonucleotide + Phosphate + Diphosphate | cytosol | 6.3.4.21 | WP_026954355.1 | -
Phosphopantothenoylcysteine decarboxylase | N-((R)-4-Phosphopantothenoyl)-L-cysteine + H+ → CO2 + Pantetheine 4'-phosphate | cytosol | 4.1.1.36 | WP_026956492.1 | -
Pantetheine-phosphate adenylyltransferase | ATP + H+ + Pantetheine 4'-phosphate → Dephospho-CoA + Diphosphate | cytosol | 2.7.7.3 | WP_026954603.1 | -
Dephospho-CoA kinase | ATP + Dephospho-CoA → ADP + CoA + H+ | cytosol | 2.7.1.24 | WP_026955068.1 | -
Ribosylnicotinamide kinase | ATP + N Ribosylnicotinamide C11H15N2O5 → ADP + H+ + NMN | cytosol | 2.7.1.22 | WP_026955709.1 | -
O-succinylbenzoate-CoA synthase | 2-Succinyl-6-hydroxy-2,4-cyclohexadiene-1-carboxylate → H2O + O-Succinylbenzoate | cytosol | 4.2.1.113 | WP_026956828.1 | -
O-succinylbenzoate-CoA ligase | ATP + CoA + O-Succinylbenzoate → AMP + Diphosphate + O-Succinylbenzoyl-CoA | cytosol | 6.2.1.26 | - | -
Naphthoate synthase | O-Succinylbenzoyl-CoA → CoA + 1,4-Dihydroxy-2-naphthoate | cytosol | 4.1.3.36 | WP_026956957.1 | -
Thiamine kinase | ATP + Thiamin → ADP + H+ + Thiamin monophosphate | cytosol | 2.7.1.89 | - | -
Thiamine-phosphate kinase | ATP + Thiamin monophosphate → ADP + Thiamine diphosphate | cytosol | 2.7.4.16 | WP_026954129.1 | -
Iron-sulfur cluster damage (peroxide, spontaneous) | 2 [4Fe-4S] iron-sulfur cluster + 2 H+ + Hydrogen peroxide → 2 [3Fe-4S] damaged iron-sulfur cluster + 2 Fe3+ + 2 H2O | cytosol | - | none (spontaneous) | -
Iron-sulfur cluster repair | [3Fe-4S] damaged iron-sulfur cluster + Fe2+ → [4Fe-4S] iron-sulfur cluster | cytosol | - | WP_026955384.1 | -

Subsystem: Cofactor and Prosthetic Group Biosynthesis